Pathway: One carbon pool by folate - Sphingomonas sanguinis
KEGG pathway ssag00670
Organism: Sphingomonas sanguinis (Prokaryotes > Bacteria > Alphaproteobacteria > Sphingomonas)
The steps and any description are KEGG's general ones. This genome's genes are matched to them by orthology.
Class: Metabolism > Metabolism of cofactors and vitamins

## C1-unit interconversion, prokaryotes (module M00140, partly present)
Step 1: Tetrahydrofolate <=> 5,10-Methylenetetrahydrofolate. 5,10-Methylenetetrahydrofolate + Glycine + H2O <=> Tetrahydrofolate + L-Serine (R00945, EC 2.1.2.1). Catalysed by glycine hydroxymethyltransferase: KV697_09745, KV697_17810.
Step 2: 5,10-Methylenetetrahydrofolate <=> 5,10-Methenyltetrahydrofolate. 5,10-Methylenetetrahydrofolate + NADP+ <=> 5,10-Methenyltetrahydrofolate + NADPH (R01220, EC 1.5.1.5). Catalysed by methylenetetrahydrofolate dehydrogenase (NADP+) / methenyltetrahydrofolate cyclohydrolase: folD (KV697_12555).
Step 3: 5,10-Methenyltetrahydrofolate <=> 10-Formyltetrahydrofolate. 5,10-Methenyltetrahydrofolate + H2O <=> 10-Formyltetrahydrofolate + H+ (R01655, EC 3.5.4.9). Catalysed by methylenetetrahydrofolate dehydrogenase (NADP+) / methenyltetrahydrofolate cyclohydrolase: folD.
Step 4: 10-Formyltetrahydrofolate <=> Tetrahydrofolate. Reaction R00943. No gene is listed for this step.

## Methionine degradation (module M00035, partly present)
Step 1: L-Methionine => S-Adenosyl-L-methionine. Orthophosphate + Diphosphate + S-Adenosyl-L-methionine <=> ATP + L-Methionine + H2O (R00177, EC 2.5.1.6). Catalysed by S-adenosylmethionine synthetase: metK (KV697_15870).
Step 2: S-Adenosyl-L-methionine => S-Adenosyl-L-homocysteine. S-Adenosyl-L-methionine + DNA cytosine <=> S-Adenosyl-L-homocysteine + 5-Methylcytosine in DNA (R04858, EC 2.1.1.37). Catalysed by DNA (cytosine-5)-methyltransferase 1: KV697_09300, KV697_16875.
Step 3: S-Adenosyl-L-homocysteine => L-Homocysteine. S-Adenosyl-L-homocysteine + H2O <=> Adenosine + L-Homocysteine (R00192, EC 3.13.2.1). Catalysed by adenosylhomocysteinase: ahcY (KV697_03860).
Step 4: L-Serine + L-Homocysteine => L-Cystathionine. Reaction R01290. No gene is listed for this step.

## Further reactions
* 5-Methyltetrahydrofolate <=> Tetrahydrofolate. 5-Methyltetrahydrofolate + L-Homocysteine <=> Tetrahydrofolate + L-Methionine (R00946, EC 2.1.1.13). Catalysed by 5-methyltetrahydrofolate--homocysteine methyltransferase: metH (KV697_06230), KV697_06235.
* Tetrahydrofolate <=> 5,10-Methylenetetrahydrofolate. [Protein]-S8-aminomethyldihydrolipoyllysine + Tetrahydrofolate <=> Dihydrolipoylprotein + 5,10-Methylenetetrahydrofolate + Ammonia (R04125, EC 2.1.2.10). Catalysed by glycine cleavage system T protein (aminomethyltransferase): gcvT (KV697_06595).
* 5,10-Methylenetetrahydrofolate <=> Dihydrofolate. dUMP + 5,10-Methylenetetrahydrofolate <=> Dihydrofolate + dTMP (R02101, EC 2.1.1.45). Catalysed by thymidylate synthase: KV697_16065.
* Dihydrofolate <=> Tetrahydrofolate. Tetrahydrofolate + NAD+ <=> Dihydrofolate + NADH + H+ (R00936, EC 1.5.1.3). Catalysed by dihydrofolate reductase: KV697_16070.
* Dihydrofolate <=> Tetrahydrofolate. Tetrahydrofolate + NADP+ <=> Dihydrofolate + NADPH + H+ (R00939, EC 1.5.1.3). Catalysed by dihydrofolate reductase: KV697_16070.
* 5,10-Methylenetetrahydrofolate => 5-Methyltetrahydrofolate. 5-Methyltetrahydrofolate + NAD+ <=> 5,10-Methylenetetrahydrofolate + NADH + H+ (R07168, EC 1.5.1.54). Catalysed by methylenetetrahydrofolate reductase (NADH): metF (KV697_06240).
* 5,10-Methenyltetrahydrofolate => Folinic acid. Folinic acid <=> 5,10-Methenyltetrahydrofolate + H2O (R02300, EC 2.1.2.10). Catalysed by glycine cleavage system T protein (aminomethyltransferase): gcvT.
* Folinic acid => 5,10-Methenyltetrahydrofolate. ATP + Folinic acid + H+ <=> ADP + Orthophosphate + 5,10-Methenyltetrahydrofolate (R02301, EC 6.3.3.2). Catalysed by 5-formyltetrahydrofolate cyclo-ligase: KV697_04255.
* 5,10-Methenyltetrahydrofolate => Tetrahydrofolate. 5'-Phosphoribosylglycinamide + 5,10-Methenyltetrahydrofolate + H2O <=> 5'-Phosphoribosyl-N-formylglycinamide + Tetrahydrofolate (R04326, EC 2.1.2.2). Catalysed by phosphoribosylglycinamide formyltransferase 1: purN (KV697_02620).
* 10-Formyltetrahydrofolate => Tetrahydrofolate. 10-Formyltetrahydrofolate + H2O <=> Formate + Tetrahydrofolate (R00944, EC 3.5.1.10). Catalysed by formyltetrahydrofolate deformylase: purU (KV697_05485), purU (KV697_17875).
* 10-Formyltetrahydrofolate <=> Tetrahydrofolate. 10-Formyltetrahydrofolate + 5'-Phosphoribosylglycinamide <=> Tetrahydrofolate + 5'-Phosphoribosyl-N-formylglycinamide (R04325, EC 2.1.2.2). Catalysed by phosphoribosylglycinamide formyltransferase 1: purN.
* 10-Formyltetrahydrofolate <=> Tetrahydrofolate. 10-Formyltetrahydrofolate + 1-(5'-Phosphoribosyl)-5-amino-4-imidazolecarboxamide <=> Tetrahydrofolate + 1-(5'-Phosphoribosyl)-5-formamido-4-imidazolecarboxamide (R04560, EC 2.1.2.3). Catalysed by phosphoribosylaminoimidazolecarboxamide formyltransferase / IMP cyclohydrolase: purH (KV697_12900).
* Folate => Tetrahydrofolate. Tetrahydrofolate + 2 NAD+ <=> Folate + 2 NADH + 2 H+ (R00937, EC 1.5.1.3). Catalysed by dihydrofolate reductase: KV697_16070.
* Folate => Tetrahydrofolate. Tetrahydrofolate + 2 NADP+ <=> Folate + 2 NADPH + 2 H+ (R00940, EC 1.5.1.3). Catalysed by dihydrofolate reductase: KV697_16070.
* Folate <=> Dihydrofolate. Dihydrofolate + NAD+ <=> Folate + NADH + H+ (R02235, EC 1.5.1.3). Catalysed by dihydrofolate reductase: KV697_16070.
* Folate <=> Dihydrofolate. Dihydrofolate + NADP+ <=> Folate + NADPH + H+ (R02236, EC 1.5.1.3). Catalysed by dihydrofolate reductase: KV697_16070.

## Other genes on the map
* gcvPA (KV697_06585): aminomethyl-transferring glycine dehydrogenase subunit GcvPA [K00282; EC 1.4.4.2]
* gcvPB (KV697_06580): aminomethyl-transferring glycine dehydrogenase subunit GcvPB [K00283; EC 1.4.4.2]
* lpdA (KV697_05815): dihydrolipoyl dehydrogenase [K00382; EC 1.8.1.4]
* lpdA (KV697_07800): dihydrolipoyl dehydrogenase [K00382; EC 1.8.1.4]
* gcvH (KV697_06590): glycine cleavage system protein GcvH [K02437]

## Modules complete in this genome
* Tetrahydrofolate biosynthesis, GTP => THF (M00126)
* Glycine cleavage system (M00621)
